# Selenocompound metabolism - Nannocystis punicea
KEGG pathway nann00450
Organism: Nannocystis punicea (Prokaryotes > Bacteria > Myxococcota > Nannocystis)
Derived from the reference map by orthology, which does not show that the pathway is active here.
Class: Metabolism > Metabolism of other amino acids

[Reactions]
  L-Selenocysteine => L-Alanine + Hydrogen selenide. L-Selenocysteine + Reduced acceptor <=> Hydrogen selenide + L-Alanine + Acceptor (R03599, EC 4.4.1.16). Catalysed by cysteine desulfurase / selenocysteine lyase: O0S08_31970.
  L-Seryl-tRNA(Sec) + Selenophosphoric acid => L-Selenocysteinyl-tRNA(Sec). L-Seryl-tRNA(Sec) + Selenophosphoric acid <=> L-Selenocysteinyl-tRNA(Sec) + Orthophosphate (R08219, EC 2.9.1.1). Catalysed by L-seryl-tRNA(Ser) seleniumtransferase: selA (O0S08_08875).
  Selenate => Adenylyl selenate. ATP + Selenate <=> Diphosphate + Adenylyl selenate (R04929, EC 2.7.7.4). Catalysed by bifunctional enzyme CysN/CysC: cysN (O0S08_13560); sulfate adenylyltransferase subunit 2: cysD (O0S08_13590).
  Se-Methyl-L-selenocysteine => Methaneselenol. Se-Methyl-L-selenocysteine + H2O <=> Pyruvate + Ammonia + Methaneselenol (R09366, EC 4.4.1.1). Catalysed by cystathionine gamma-lyase: O0S08_21500.
  L-Selenocysteine => L-Selenocystathionine. O-Phosphorylhomoserine + L-Selenocysteine <=> L-Selenocystathionine + Orthophosphate (R04944, EC 2.5.1.48). Catalysed by cystathionine gamma-synthase: O0S08_14790.
  Selenohomocysteine => L-Selenomethionine. Selenohomocysteine + 5-Methyltetrahydropteroyltri-L-glutamate <=> L-Selenomethionine + Tetrahydropteroyltri-L-glutamate (R09365, EC 2.1.1.13). Catalysed by 5-methyltetrahydrofolate--homocysteine methyltransferase: metH (O0S08_50055).
  L-Selenomethionine => Methaneselenol. L-Selenomethionine + H2O <=> Methaneselenol + Ammonia + 2-Oxobutanoate (R04770, EC 4.4.1.1). Catalysed by cystathionine gamma-lyase: O0S08_21500.
  L-Selenomethionine => Selenomethionyl-tRNA(Met). ATP + L-Selenomethionine + tRNA(Met) <=> AMP + Diphosphate + Selenomethionyl-tRNA(Met) (R04773, EC 6.1.1.10). Catalysed by methionyl-tRNA synthetase: metG (O0S08_19355).
  L-Selenocysteine => L-Selenocystathionine. O-Succinyl-L-homoserine + L-Selenocysteine <=> L-Selenocystathionine + Succinate (R04946, EC 2.5.1.48). Catalysed by cystathionine gamma-synthase: O0S08_14790.
  Selenite => Hydrogen selenide. Hydrogen selenide + 3 NADP+ + 3 H2O <=> Selenite + 3 NADPH + 5 H+ (R03596, EC 1.8.1.9). Catalysed by thioredoxin reductase (NADPH): O0S08_27010, trxB (O0S08_44905).
  Methylselenic acid => Methaneselenol. 2 NADPH + 2 H+ + Methylselenic acid <=> 2 NADP+ + 2 H2O + Methaneselenol (R09372, EC 1.8.1.9). Catalysed by thioredoxin reductase (NADPH): O0S08_27010, trxB.
